Starch and sucrose metabolism in Alcaligenes sp. CHO6
Subsystem of Alcaligenes sp. CHO6 (Dengtongchu/Genome-metabolic-model), a genome-scale metabolic model of Alcaligenes sp. CHO6. It holds 3 reactions and 1 gene.
The model file names no subsystems; reactions are grouped by the subsystem or pathway that their identifiers have in BiGG, VMH, KEGG or MetaCyc, so a group may be only a fragment of its pathway.

reaction | equation | compartment | EC | gene rule | PMID
FFSD_2 | H2O + Sucrose 6-phosphate -> Beta-D-fructose + D-Glucose 6-phosphate | cytosol | - | - | -
MAL6PG: Maltose 6  phosphate glucosidase | H2O + Maltose 6'-phosphate <-> D-Glucose 6-phosphate + D-Glucose | cytosol | 3.2.1.122 | - | -
PEPA: MNXR86162 | Maltose + Phosphate -> H2O + Maltose 6'-phosphate | cytosol | - | WP_003800949.1 | -